Pathway: Folate biosynthesis - Ehrlichia canis
KEGG pathway ecn00790
Organism: Ehrlichia canis (Prokaryotes > Bacteria > Alphaproteobacteria > Ehrlichia)
The steps and any description are KEGG's general ones. This genome's genes are matched to them by orthology.
Class: Metabolism > Metabolism of cofactors and vitamins

## Tetrahydrofolate biosynthesis, GTP => THF (module M00126, partly present)
Step 1: GTP => Formamidopyrimidine nucleoside triphosphate. GTP + H2O <=> Formamidopyrimidine nucleoside triphosphate (R00428, EC 3.5.4.16). Catalysed by GTP cyclohydrolase IA: Ecaj_0389.
Step 2: Formamidopyrimidine nucleoside triphosphate => 2,5-Diaminopyrimidine nucleoside triphosphate. Formamidopyrimidine nucleoside triphosphate + H2O <=> 2,5-Diaminopyrimidine nucleoside triphosphate + Formate (R05046, EC 3.5.4.16). Catalysed by GTP cyclohydrolase IA: Ecaj_0389.
Step 3: 2,5-Diaminopyrimidine nucleoside triphosphate <=> 2,5-Diamino-6-(5'-triphosphoryl-3',4'-trihydroxy-2'-oxopentyl)-amino-4-oxopyrimidine (R05048, EC 3.5.4.16). Catalysed by GTP cyclohydrolase IA: Ecaj_0389.
Step 4: 2,5-Diamino-6-(5'-triphosphoryl-3',4'-trihydroxy-2'-oxopentyl)-amino-4-oxopyrimidine => 7,8-Dihydroneopterin 3'-triphosphate. 7,8-Dihydroneopterin 3'-triphosphate + H2O <=> 2,5-Diamino-6-(5'-triphosphoryl-3',4'-trihydroxy-2'-oxopentyl)-amino-4-oxopyrimidine (R04639, EC 3.5.4.16). Catalysed by GTP cyclohydrolase IA: Ecaj_0389.
Step 5: 7,8-Dihydroneopterin 3'-triphosphate => Dihydroneopterin phosphate. Reaction R04638. No gene is listed for this step.
Step 6: Dihydroneopterin phosphate => 7,8-Dihydroneopterin. Reaction R04621. No gene is listed for this step.
Step 7: 7,8-Dihydroneopterin => 6-(Hydroxymethyl)-7,8-dihydropterin. 7,8-Dihydroneopterin <=> Glycolaldehyde + 6-(Hydroxymethyl)-7,8-dihydropterin (R03504, EC 4.1.2.25). Catalysed by 7,8-dihydroneopterin aldolase/epimerase/oxygenase: Ecaj_0397.
Step 8: 6-(Hydroxymethyl)-7,8-dihydropterin => 6-Hydroxymethyl-7,8-dihydropterin diphosphate. ATP + 6-(Hydroxymethyl)-7,8-dihydropterin <=> AMP + 6-Hydroxymethyl-7,8-dihydropterin diphosphate (R03503, EC 2.7.6.3). Catalysed by 2-amino-4-hydroxy-6-hydroxymethyldihydropteridine diphosphokinase: Ecaj_0659.
Step 9: From the product of step 7: 6-(Hydroxymethyl)-7,8-dihydropterin => Dihydropteroate. 6-(Hydroxymethyl)-7,8-dihydropterin + 4-Aminobenzoate <=> Dihydropteroate + H2O (R03066, EC 2.5.1.15). Catalysed by dihydropteroate synthase: Ecaj_0633.
Step 10: From the product of step 8: 6-Hydroxymethyl-7,8-dihydropterin diphosphate => Dihydropteroate. 6-Hydroxymethyl-7,8-dihydropterin diphosphate + 4-Aminobenzoate <=> Diphosphate + Dihydropteroate (R03067, EC 2.5.1.15). Catalysed by dihydropteroate synthase: Ecaj_0633.
Step 11: Dihydropteroate => Dihydrofolate. ATP + Dihydropteroate + L-Glutamate <=> ADP + Orthophosphate + Dihydrofolate (R02237, EC 6.3.2.12, 6.3.2.17). Catalysed by dihydrofolate synthase / folylpolyglutamate synthase: Ecaj_0353.
Step 12: Dihydrofolate <=> Tetrahydrofolate. Reaction R00936 or R00939. No gene is listed for this step.

## Further reactions
GTP => 2,5-Diamino-6-(5-phospho-D-ribosylamino)pyrimidin-4(3H)-one. GTP + 4 H2O <=> Formate + 2,5-Diamino-6-(5-phospho-D-ribosylamino)pyrimidin-4(3H)-one + 2 Orthophosphate (R00425, EC 3.5.4.25). Catalysed by GTP cyclohydrolase II: Ecaj_0023.
7,8-Dihydroneopterin => 7,8-Dihydroxanthopterin. 7,8-Dihydroneopterin + Oxygen <=> 7,8-Dihydroxanthopterin + Formate + Glycolaldehyde (R11037, EC 1.13.11.81). Catalysed by 7,8-dihydroneopterin aldolase/epimerase/oxygenase: Ecaj_0397.
7,8-Dihydroneopterin <=> 7,8-Dihydromonapterin (R11073, EC 5.1.99.8). Catalysed by 7,8-dihydroneopterin aldolase/epimerase/oxygenase: Ecaj_0397.
Tetrahydrofolate <=> THF-L-glutamate. ATP + Tetrahydrofolate + L-Glutamate <=> ADP + Orthophosphate + THF-L-glutamate (R00942, EC 6.3.2.17). Catalysed by dihydrofolate synthase / folylpolyglutamate synthase: Ecaj_0353.
THF-polyglutamate <=> THF-polyglutamate. ATP + THF-polyglutamate(n) + L-Glutamate <=> ADP + Orthophosphate + THF-polyglutamate(n+1) (R04241, EC 6.3.2.17). Catalysed by dihydrofolate synthase / folylpolyglutamate synthase: Ecaj_0353.
